Organism: Nocardiopsis flavescens. Proteins placed by automatic annotation (unreviewed entries).

Sub-pathway: 4-amino-2-methyl-5-diphosphomethylpyrimidine from 5-amino-1-(5-phospho-D-ribosyl)imidazole
Step 2 of 3: hydroxymethylpyrimidine kinase (EC 2.7.1.49); phosphooxymethylpyrimidine kinase (EC 2.7.4.7). Genes: SAMN05421803_102142 (A0A1M6E4A1)
  4-amino-5-hydroxymethyl-2-methylpyrimidine + ATP = 4-amino-2-methyl-5-(phosphooxymethyl)pyrimidine + ADP + H(+) [RHEA:23096]
  4-amino-2-methyl-5-(phosphooxymethyl)pyrimidine + ATP = 4-amino-2-methyl-5-(diphosphooxymethyl)pyrimidine + ADP [RHEA:19893]

Sub-pathway: thiamine phosphate from 4-amino-2-methyl-5-diphosphomethylpyrimidine and 4-methyl-5-(2-phosphoethyl)-thiazole
Step 1 of 1: thiamine phosphate synthase (EC 2.5.1.3). Genes: thiE (SAMN05421803_13512, A0A1M6VJF0)
  2-[(2R,5Z)-2-carboxy-4-methylthiazol-5(2H)-ylidene]ethyl phosphate + 4-amino-2-methyl-5-(diphosphooxymethyl)pyrimidine + 2 H(+) = thiamine phosphate + CO2 + diphosphate [RHEA:47844]
  4-methyl-5-(2-phosphooxyethyl)-thiazole + 4-amino-2-methyl-5-(diphosphooxymethyl)pyrimidine + H(+) = thiamine phosphate + diphosphate [RHEA:22328]
  2-(2-carboxy-4-methylthiazol-5-yl)ethyl phosphate + 4-amino-2-methyl-5-(diphosphooxymethyl)pyrimidine + 2 H(+) = thiamine phosphate + CO2 + diphosphate [RHEA:47848]

Sub-pathway: thiamine diphosphate from thiamine phosphate
Step 1 of 1: thiamine-phosphate kinase (EC 2.7.4.16). Genes: thiL (SAMN05421803_107210, A0A1M6KL42)
  thiamine phosphate + ATP = thiamine diphosphate + ADP [RHEA:15913]

Not placed at a step:
Member: pyridoxal kinase (EC 2.7.1.35). Genes: SAMN05421803_112164 (A0A1M6NY36)
  pyridoxal + ATP = pyridoxal 5'-phosphate + ADP + H(+) [RHEA:10224]
Member: glycine oxidase (EC 1.4.3.19). Genes: SAMN05421803_1359 (A0A1M6VJ93)
  glycine + O2 + H2O = glyoxylate + H2O2 + NH4(+) [RHEA:11532]
Member: tRNA uracil 4-sulfurtransferase (EC 2.8.1.4). Genes: thiI (SAMN05421803_1352, A0A1M6VIF7)
  [ThiI sulfur-carrier protein]-S-sulfanyl-L-cysteine + a uridine in tRNA + 2 reduced [2Fe-2S]-[ferredoxin] + ATP + H(+) = [ThiI sulfur-carrier protein]-L-cysteine + a 4-thiouridine in tRNA + 2 oxidized [2Fe-2S]-[ferredoxin] + AMP + diphosphate [RHEA:24176]
  [ThiS sulfur-carrier protein]-C-terminal Gly-Gly-AMP + S-sulfanyl-L-cysteinyl-[cysteine desulfurase] + AH2 = [ThiS sulfur-carrier protein]-C-terminal-Gly-aminoethanethioate + L-cysteinyl-[cysteine desulfurase] + A + AMP + 2 H(+) [RHEA:43340]
Member: phosphomethylpyrimidine synthase (EC 4.1.99.17). Genes: thiC (SAMN05421803_1382, A0A1M6VWW2)
  5-amino-1-(5-phospho-beta-D-ribosyl)imidazole + S-adenosyl-L-methionine = 4-amino-2-methyl-5-(phosphooxymethyl)pyrimidine + CO + 5'-deoxyadenosine + formate + L-methionine + 3 H(+) [RHEA:24840]
Member: thiazole synthase (EC 2.8.1.10). Genes: thiG (SAMN05421803_1357, A0A1M6VJD6)
  [ThiS sulfur-carrier protein]-C-terminal-Gly-aminoethanethioate + 2-iminoacetate + 1-deoxy-D-xylulose 5-phosphate = [ThiS sulfur-carrier protein]-C-terminal Gly-Gly + 2-[(2R,5Z)-2-carboxy-4-methylthiazol-5(2H)-ylidene]ethyl phosphate + 2 H2O + H(+) [RHEA:26297]

Pathway: thiamine diphosphate biosynthesis (cofactor biosynthesis) in Nocardiopsis flavescens.
